One subsystem of EMBL GEMs Thalassolituus oleivorans MIL 1, a genome-scale metabolic model of Thalassolituus oleivorans MIL 1: 12 reactions and 11 genes.
The model file names no subsystems; reactions are grouped by the subsystem or pathway that their identifiers have in BiGG, VMH, KEGG or MetaCyc, so a group may be only a fragment of its pathway.

1. Homoserine O trans acetylase, EC 2.3.1.31
   Acetyl-CoA + L-Homoserine <-> CoA + O Acetyl L homoserine  (cytosol)
   Genes: WP_015488616.1 and WP_015488617.1

2. O acetylhomoserine  thiol  lyase, EC 2.5.1.49
   Hydrogen sulfide + O Acetyl L homoserine -> Acetate + H+ + L-Homocysteine  (cytosol)

3. Adenosylhomocysteinase, EC 3.3.1.1
   S-Adenosyl-L-homocysteine + H2O <-> Adenosine + L-Homocysteine  (cytosol)
   Genes: WP_015485477.1

4. Methionine synthase, EC 2.1.1.13
   5-Methyltetrahydrofolate + L-Homocysteine -> H+ + L-Methionine + 5,6,7,8-Tetrahydrofolate  (cytosol)
   Genes: WP_015486538.1 or WP_015486976.1

5. Methionine adenosyltransferase, EC 2.5.1.6
   ATP + H2O + L-Methionine -> S-Adenosyl-L-methionine + Phosphate + Diphosphate  (cytosol)
   Genes: WP_015485478.1

6. Cytosine 5 methyltransferase, EC 2.1.1.37
   S-Adenosyl-L-methionine + Cytosine <-> S-Adenosyl-L-homocysteine + H+ + 5-Methylcytosine  (cytosol)

7. Methionine g lyase, EC 4.4.1.11
   H2O + L-Methionine -> 2-Oxobutanoate + Ammonium + Methanethiol  (cytosol)
   Genes: WP_015486700.1

8. Methionine oxidation (spontaneous)
   Hydrogen peroxide + L-Methionine -> H2O + L-Methionine Sulfoxide  (cytosol)
   Genes: none (spontaneous)

9. L-methionine-S-oxide reductase, EC 1.8.4.14
   L-Methionine Sulfoxide + Reduced thioredoxin -> H2O + L-Methionine + Oxidized thioredoxin  (cytosol)
   Genes: (WP_015486185.1 and WP_015487996.1) or (WP_015486185.1 and WP_015488647.1)

10. Methionine oxidation 2 (spontaneous)
   Hydrogen peroxide + L-Methionine -> H2O + L-methionine-R-sulfoxide  (cytosol)
   Genes: none (spontaneous)

11. L-methionine-R-sulfoxide reductase, EC 1.8.4.14
   L-methionine-R-sulfoxide + Reduced thioredoxin -> H2O + L-Methionine + Oxidized thioredoxin  (cytosol)
   Genes: WP_015487079.1 or (WP_015487079.1 and WP_015487996.1) or (WP_015487079.1 and WP_015488647.1)

12. METS, EC 2.1.1.13
   5-Methyltetrahydrofolate + L-Homocysteine -> L-Methionine + 5,6,7,8-Tetrahydrofolate  (cytosol)
   Genes: WP_015486538.1 or WP_015486976.1

Genes: WP_015485477.1, WP_015488616.1, WP_015488617.1, WP_015485478.1, WP_015486700.1, WP_015486538.1, WP_015486976.1, WP_015486185.1, WP_015487996.1, WP_015488647.1, WP_015487079.1

Subsystem: Methionine Metabolism